Protein glycosylation in Glycomyces artemisiae

Class: Protein modification. Proteins placed by automatic annotation (unreviewed entries).

Other members. Genes: B0I28_11559 (A0A2T0U8G0)
